Harbi1
Organism: Mus musculus (translated from human by orthology)
Evidence: text mining, prediction, high-throughput screens or automatic expansion of pathway diagrams; not curated as such by hand
Identifier: Q8BR93
Protein name: Putative nuclease HARBI1

Text-mined or predicted regulation:
1. Transcription factors without a cited paper, each regulates transcription of Harbi1: Fos, Foxp1, Hnf4a, Sox2, Stat1 [PAZAR, DoRothEA confidence D]